Glycosylphosphatidylinositol-anchor biosynthesis in Saccharomyces kudriavzevii IFO 1802

Class: Glycolipid biosynthesis. Proteins placed by automatic annotation (unreviewed entries).

Member: phosphatidylinositol N-acetylglucosaminyltransferase (EC 2.4.1.198). Genes: YDR437W (SKUD_159802, J6EQ35)
  a 1,2-diacyl-sn-glycero-3-phospho-(1D-myo-inositol) + UDP-N-acetyl-alpha-D-glucosamine = a 6-(N-acetyl-alpha-D-glucosaminyl)-1-(1,2-diacyl-sn-glycero-3-phospho)-1D-myo-inositol + UDP + H(+) [RHEA:14789]
Other members. Genes: YPL076W (SKUD_192106, J4TSZ5), YLR459W (SKUD_188503, J4TTL1), YBR004C (SKUD_139502, J4TXD0), YMR281W (SKUD_207002, J4TXR9), YJR013W (SKUD_195503, J4U431), YDR434W (SKUD_159805, J4U4N9), YGL142C (SKUD_189507, J6EB38), YCL052C (SKUD_206507, J6EG23), YJL091C (SKUD_164003, J6EPL2), YDR331W (SKUD_163805, J8TXG1)
